Siroheme biosynthesis in Rothia amarae

Class: Porphyrin-containing compound metabolism. Proteins placed by automatic annotation (unreviewed entries).

Sub-pathway: sirohydrochlorin from precorrin-2
Step 1 of 1: precorrin-2 dehydrogenase (EC 1.3.1.76). Genes: IDM48_05600 (A0A7H2BMG1)
  precorrin-2 + NAD(+) = sirohydrochlorin + NADH + 2 H(+) [RHEA:15613]
